Organism: Rahnella contaminans. Proteins placed by automatic annotation (unreviewed entries).

Sub-pathway: malonyl-CoA from acetyl-CoA
Step 1 of 1: biotin carboxylase (EC 6.3.4.14). Genes: accC (GW579_19680, A0A6M2B830)
  N(6)-biotinyl-L-lysyl-[protein] + hydrogencarbonate + ATP = N(6)-carboxybiotinyl-L-lysyl-[protein] + ADP + phosphate + H(+) [RHEA:13501]
Step 1 of 1: acetyl-CoA carboxytransferase (EC 2.1.3.15). Genes: accD (GW579_07395, A0A6M2B1I2), accA (GW579_21655, A0A6M2B9V0)
  N(6)-carboxybiotinyl-L-lysyl-[protein] + acetyl-CoA = N(6)-biotinyl-L-lysyl-[protein] + malonyl-CoA [RHEA:54728]

Pathway: malonyl-CoA biosynthesis (lipid metabolism) in Rahnella contaminans.
